NAD(+) biosynthesis in Metabacillus indicus

Class: Cofactor biosynthesis. Proteins placed by automatic annotation (unreviewed entries).

Sub-pathway: nicotinate D-ribonucleotide from nicotinate
Step 1 of 1: nicotinate phosphoribosyltransferase (EC 6.3.4.21). Genes: GS18_0206830 (A0A084H148)
  5-phospho-alpha-D-ribose 1-diphosphate + nicotinate + ATP + H2O = nicotinate beta-D-ribonucleotide + ADP + phosphate + diphosphate [RHEA:36163]

Sub-pathway: quinolinate from L-kynurenine
Step 2 of 3: kynureninase (EC 3.7.1.3). Genes: kynU (GS18_0217405, A0A084GLU8)
  3-hydroxy-L-kynurenine + H2O = 3-hydroxyanthranilate + L-alanine + H(+) [RHEA:25143]
  L-kynurenine + H2O = anthranilate + L-alanine + H(+) [RHEA:16813]

Sub-pathway: quinolinate from iminoaspartate
Step 1 of 1: quinolinate synthase (EC 2.5.1.72). Genes: nadA (GS18_0212080, A0A084GWX9)
  iminosuccinate + dihydroxyacetone phosphate = quinolinate + phosphate + 2 H2O + H(+) [RHEA:25888]

Sub-pathway: nicotinate D-ribonucleotide from quinolinate
Step 1 of 1: nicotinate-nucleotide diphosphorylase (carboxylating) (EC 2.4.2.19). Genes: GS18_0212085 (A0A084GWY0)
  nicotinate beta-D-ribonucleotide + CO2 + diphosphate = quinolinate + 5-phospho-alpha-D-ribose 1-diphosphate + 2 H(+) [RHEA:12733]

Sub-pathway: deamido-NAD(+) from nicotinate D-ribonucleotide
Step 1 of 1: nicotinate-nucleotide adenylyltransferase (EC 2.7.7.18). Genes: nadD (GS18_0211735, A0A084GWS2), nadD (GS18_0206825, A0A084H147)
  nicotinate beta-D-ribonucleotide + ATP + H(+) = deamido-NAD(+) + diphosphate [RHEA:22860]

Sub-pathway: NAD(+) from deamido-NAD(+) (ammonia route)
Step 1 of 1: NAD(+) synthase (EC 6.3.1.5). Genes: nadE (GS18_0206820, A0A084H146)
  deamido-NAD(+) + NH4(+) + ATP = AMP + diphosphate + NAD(+) + H(+) [RHEA:21188]
